Organism: Methanothrix harundinacea 6Ac. Proteins placed by automatic annotation (unreviewed entries).

Member: tRNA-guanine(15) transglycosylase (EC 2.4.2.48). Genes: tgtA (Mhar_0739, G7WKT4)
  guanosine(15) in tRNA + 7-cyano-7-carbaguanine = 7-cyano-7-carbaguanosine(15) in tRNA + guanine [RHEA:43164]
Other members. Genes: Mhar_0738 (G7WKT3)

Pathway: archaeosine-tRNA biosynthesis (trna modification) in Methanothrix harundinacea 6Ac.
